Organism: Thamnocephalis sphaerospora. Proteins placed by automatic annotation (unreviewed entries).

Member: acyl-CoA oxidase (EC 1.3.3.6). Genes: THASP1DRAFT_33201 (A0A4P9XH80), THASP1DRAFT_31747 (A0A4P9XKZ6), THASP1DRAFT_31356 (A0A4P9XNL8), THASP1DRAFT_30170 (A0A4P9XPS5), THASP1DRAFT_2539 (A0A4P9XVP9)
  a 2,3-saturated acyl-CoA + O2 = a (2E)-enoyl-CoA + H2O2 [RHEA:38959]
Other members. Genes: THASP1DRAFT_31357 (A0A4P9XN50)

Pathway: peroxisomal fatty acid beta-oxidation (lipid metabolism) in Thamnocephalis sphaerospora.
